One subsystem of AGORA2 Bifidobacterium adolescentis ERR2221193, a genome-scale metabolic model of Bifidobacterium adolescentis ERR2221193, version 2.01: 15 reactions and 21 genes.

reaction | equation | compartment | EC | gene rule | PMID
acetaldehyde dehydrogenase (acetylating) | Acetaldehyde + CoA + NAD+ <=> Acetyl-CoA + H+ + NADH | cytosol | 1.2.1.10 | ERR2221193.contigs.RAST.CDS.3615 or ERR2221193.contigs.RAST.CDS.715 | -
Acetyl-CoA:carbon-dioxide ligase (ADP-forming) | Acetyl-CoA + Carboxybiotin-carboxyl-carrier protein => Holocarboxylase (biotin covalent bound to Lys residue of apoC) + Malonyl-CoA | cytosol | 6.4.1.2 | (ERR2221193.contigs.RAST.CDS.3683 or ERR2221193.contigs.RAST.CDS.953 or ERR2221193.contigs.RAST.CDS.1103) and (ERR2221193.contigs.RAST.CDS.953 or ERR2221193.contigs.RAST.CDS.3683 or ERR2221193.contigs.RAST.CDS.1102) | -
Pyruvate-flavodoxin oxidoreductase (EC 1.2.7.-) | Acetyl-CoA + CO2 + Reduced ferredoxin <=> CoA + Oxidized ferredoxin + H+ + Pyruvate | cytosol | 1.2.7.1 | ERR2221193.contigs.RAST.CDS.1370 or ERR2221193.contigs.RAST.CDS.57 | -
pyruvate formate lyase | CoA + Pyruvate => Acetyl-CoA + Formate | cytosol | 2.3.1.54 | ERR2221193.contigs.RAST.CDS.2752 or ERR2221193.contigs.RAST.CDS.2751 | -
phosphotransacetylase | Acetyl-CoA + phosphate <=> Acetyl phosphate + CoA | cytosol | 2.3.1.8 | ERR2221193.contigs.RAST.CDS.2088 | -
acetate kinase | Acetate + ATP <=> Acetyl phosphate + ADP | cytosol | 2.7.2.1 | ERR2221193.contigs.RAST.CDS.2087 or ERR2221193.contigs.RAST.CDS.1483 | -
2-Oxogluterate synthase | CO2 + NADH + Succinyl-CoA => 2-Oxoglutarate + CoA + NAD+ | cytosol | 1.2.4.2, 1.8.1.4, 2.3.1.61 | ERR2221193.contigs.RAST.CDS.2689 | -
alcohol dehydrogenase (glycerol) | D-Glyceraldehyde + H+ + NADH <=> Glycerol + NAD+ | cytosol | 1.1.1.1 | ERR2221193.contigs.RAST.CDS.715 or ERR2221193.contigs.RAST.CDS.3615 | -
L-Lactate dehydrogenase, irreversible | 2 Ferricytochrome c + L-lactate => 2 Ferrocytochrome C + 2 H+ + Pyruvate | cytosol | - | ERR2221193.contigs.RAST.CDS.1865 or ERR2221193.contigs.RAST.CDS.2951 | -
L-Lactate dehydrogenase (ubiquinone) | L-lactate + Ubiquinone-8 => Pyruvate + Ubiquinol-8 | cytosol | 1.1.2.3 | ERR2221193.contigs.RAST.CDS.2951 or ERR2221193.contigs.RAST.CDS.1865 | -
L-Lactate dehydrogenase (menaquinone) | L-lactate + Menaquinone 8 => Menaquinol 8 + Pyruvate | cytosol | 1.1.2.3 | ERR2221193.contigs.RAST.CDS.1865 or ERR2221193.contigs.RAST.CDS.2951 | -
Malic Enzyme (NADP) | L-malate + NADP+ => CO2 + NADPH + Pyruvate | cytosol | 1.1.1.40 | ERR2221193.contigs.RAST.CDS.16 | -
Methylglyoxal Synthase | Dihydroxyacetone phosphate => methylglyoxal + phosphate | cytosol | 4.2.3.3 | ERR2221193.contigs.RAST.CDS.1553 | -
Lactoylglutathione Lyase | Reduced glutathione + methylglyoxal => (R)-S-lactoylglutathionate(1-) | cytosol | 4.4.1.5 | ERR2221193.contigs.RAST.CDS.1307 or ERR2221193.contigs.RAST.CDS.2720 | -
phosphoenolpyruvate carboxylase, reversible | H+ + Oxaloacetate + phosphate <=> CO2 + H2O + Phosphoenolpyruvate | cytosol | 4.1.1.31 | ERR2221193.contigs.RAST.CDS.3953 | -

Subsystem: Pyruvate metabolism